One subsystem of 730.57 (emmamglass/PATHGENN), a genome-scale metabolic model of Pseudactinobacillus ducreyi: 40 reactions and 12 genes.
The model file names no subsystems; reactions are grouped by the subsystem or pathway that their identifiers have in BiGG, VMH, KEGG or MetaCyc, so a group may be only a fragment of its pathway.
The model names genes by KEGG entries, such as hdu:HD_1466. These are probably homologs, not this organism's own genes.

1. ACCOACr, EC 6.4.1.2
   Acetyl-CoA + H2CO3 + ATP => Malonyl-CoA + ADP + Phosphate + H+  (cytosol)
   Genes: hdu:HD_1466 or hdu:HD_0634 or hdu:HD_0635 or hdu:HD_0051

2. FabD, EC 2.3.1.39, 2.3.1.85, 2.3.1.86
   H+ + Malonyl-CoA + ACP <=> Malonyl-acyl-carrierprotein- + CoA  (cytosol)
   Genes: hdu:HD_0707

3. 3-oxo-hexanoyl-[acyl-carrier protein] synthase, EC 2.3.1.179, 2.3.1.180, 2.3.1.41
   Butyryl-ACP + Malonyl-acyl-carrierprotein- <=> CO2 + 3-Oxohexanoyl-[acp] + ACP  (cytosol)
   Genes: hdu:HD_0612

4. 3-Hydroxyhexanoyl-[Acyl-Carrier Protein] Reductase, EC 1.1.1.100, 2.3.1.85, 2.3.1.86
   D-3-Hydroxyhexanoyl-[acp] + NADP <=> 3-Oxohexanoyl-[acp] + NADPH  (cytosol)
   Genes: alig:NCTC10568_02388

5. 3-oxoacyl-[acyl-carrier-protein] synthase, EC 2.3.1.179, 2.3.1.180, 2.3.1.41
   Myristoyl-ACP + Malonyl-acyl-carrierprotein- <=> CO2 + 3-oxohexadecanoyl-acp + ACP  (cytosol)
   Genes: hdu:HD_0612

6. (3R)-3-Hydroxypalmitoyl-[acyl-carrier-protein]:NADP+ oxidoreductase, EC 1.1.1.100, 2.3.1.85, 2.3.1.86
   R-3-hydroxypalmitoyl-acyl-carrierprotein- + NADP + 2 H+ <=> 3-oxohexadecanoyl-acp + NADPH  (cytosol)
   Genes: alig:NCTC10568_02388

7. 3-oxo-decanoyl-[acyl-carrier protein] synthase, EC 2.3.1.179, 2.3.1.180, 2.3.1.41
   Octanoyl-ACP + Malonyl-acyl-carrierprotein- <=> CO2 + 3-oxodecanoyl-acp + ACP  (cytosol)
   Genes: hdu:HD_0612

8. (3R)-3-Hydroxydecanoyl-[acyl-carrier-protein]:NADP+ oxidoreductase, EC 1.1.1.100, 2.3.1.85, 2.3.1.86
   (R)-3-Hydroxydecanoyl-[acyl-carrier protein] + NADP <=> 3-oxodecanoyl-acp + NADPH + H+  (cytosol)
   Genes: alig:NCTC10568_02388

9. Beta-Ketoacyl-Acp Synthetase, EC 2.3.1.179, 2.3.1.180, 2.3.1.41
   Dodecanoyl-ACP + Malonyl-acyl-carrierprotein- <=> CO2 + 3-oxotetradecanoyl-acp + ACP  (cytosol)
   Genes: hdu:HD_0612

10. 3-Oxo-Meristoyl-[Acyl-Carrier Protein] Reductase, EC 1.1.1.100, 2.3.1.85, 2.3.1.86
   NADP + HMA <=> 3-oxotetradecanoyl-acp + NADPH  (cytosol)
   Genes: alig:NCTC10568_02388

11. 3-oxo-octanoyl-[acyl-carrier protein] synthase, EC 2.3.1.179, 2.3.1.180, 2.3.1.41
   H+ + Hexanoyl-ACP + Malonyl-acyl-carrierprotein- <=> CO2 + 3-oxooctanoyl-acp + ACP  (cytosol)
   Genes: hdu:HD_0612

12. (3R)-3-Hydroxyoctanoyl-[acyl-carrier-protein]:NADP+ oxidoreductase, EC 1.1.1.100, 2.3.1.85, 2.3.1.86
   (R)-3-Hydroxyoctanoyl-[acyl-carrier protein] + NADP <=> 3-oxooctanoyl-acp + NADPH + H+  (cytosol)
   Genes: alig:NCTC10568_02388

13. Acetoacetyl-[Acyl-Carrier Protein] Synthase, EC 2.3.1.179, 2.3.1.180, 2.3.1.41
   Acetyl-ACP + Malonyl-acyl-carrierprotein- <=> CO2 + Acetoacetyl-ACP + ACP  (cytosol)
   Genes: hdu:HD_0612

14. (3R)-3-Hydroxybutanoyl-[acyl-carrier protein]:NADP+ oxidoreductase, EC 1.1.1.100, 2.3.1.85, 2.3.1.86
   (R)-3-Hydroxybutanoyl-[acyl-carrier protein] + NADP <=> Acetoacetyl-ACP + NADPH  (cytosol)
   Genes: alig:NCTC10568_02388

15. 3-oxo-dodecanoyl-[acyl-carrier protein] synthase, EC 2.3.1.179, 2.3.1.180, 2.3.1.41
   Decanoyl-ACP + Malonyl-acyl-carrierprotein- <=> CO2 + 3-oxododecanoyl-acp + ACP  (cytosol)
   Genes: hdu:HD_0612

16. 3-Oxo-Dodecanoyl-[Acyl-Carrier Protein] Reductase, EC 1.1.1.100, 2.3.1.85, 2.3.1.86
   D-3-Hydroxydodecanoyl-[acp] + NADP <=> 3-oxododecanoyl-acp + NADPH  (cytosol)
   Genes: alig:NCTC10568_02388

17. 3-Oxoacyl-[Acyl-Carrier-Protein] Synthase Homolog, EC 2.3.1.-, 2.3.1.179, 2.3.1.41
   H+ + hexadecanoyl-acp + Malonyl-acyl-carrierprotein- <=> 3-Oxostearoyl-[acp] + CO2 + ACP  (cytosol)
   Genes: hdu:HD_0612

18. C-acyltransferase(decarboxylating, oxoacyl- and enoyl-reducing), EC 1.3.1.9, 2.3.1.86
   NAD + Myristoyl-ACP <=> (2E)-Tetradecenoyl-[acp] + NADH + 2 H+  (cytosol)
   Genes: hdu:HD_1266

19. C-acyltransferase(decarboxylating, oxoacyl- and enoyl-reducing and, EC 1.3.1.10, 2.3.1.85
   NADP + Myristoyl-ACP <=> NADPH + 2 H+ + (2E)-Tetradecenoyl-[acp]  (cytosol)
   Genes: hdu:HD_1266

20. Fatty-Acid Synthase, EC 2.3.1.85, 2.3.1.86, 4.2.1.59
   HMA <=> H2O + (2E)-Tetradecenoyl-[acp]  (cytosol)
   Genes: hdu:HD_1188 or hdu:HD_0181

21. Fatty-Acid Synthase, EC 2.3.1.85, 2.3.1.86, 4.2.1.58
   (R)-3-Hydroxyoctanoyl-[acyl-carrier protein] <=> H2O + (2E)-Octenoyl-[acp]  (cytosol)
   Genes: hdu:HD_1188 or hdu:HD_0181

22. Enoyl-[Acyl-Carrier-Protein] Reductase (Nadph) (N-C8:0), EC 1.3.1.10, 1.3.1.39, 2.3.1.85
   (2E)-Octenoyl-[acp] + NADPH + H+ <=> Octanoyl-ACP + NADP  (cytosol)
   Genes: hdu:HD_1266

23. Trans Oct-2-Enoyl-[Acp] Reductase, EC 1.3.1.9, 2.3.1.86
   NAD + Octanoyl-ACP <=> NADH + H+ + (2E)-Octenoyl-[acp]  (cytosol)
   Genes: hdu:HD_1266

24. Fatty-Acid Synthase, EC 2.3.1.85, 2.3.1.86, 4.2.1.58
   D-3-Hydroxyhexanoyl-[acp] <=> H2O + (2E)-Hexenoyl-[acp]  (cytosol)
   Genes: hdu:HD_1188 or hdu:HD_0181

25. Enoyl-[Acyl-Carrier-Protein] Reductase (Nadph) (N-C6:0), EC 1.3.1.10, 1.3.1.39, 2.3.1.85
   (2E)-Hexenoyl-[acp] + NADPH + H+ <=> Hexanoyl-ACP + NADP  (cytosol)
   Genes: hdu:HD_1266

26. Trans Hex-2-Enoyl-[Acp]-Reductase, EC 1.3.1.9, 2.3.1.86
   NAD + Hexanoyl-ACP <=> NADH + H+ + (2E)-Hexenoyl-[acp]  (cytosol)
   Genes: hdu:HD_1266

27. Fatty-Acid Synthase, EC 2.3.1.85, 2.3.1.86, 4.2.1.58
   (R)-3-Hydroxydecanoyl-[acyl-carrier protein] <=> H2O + H+ + (2E)-Decenoyl-[acp]  (cytosol)
   Genes: hdu:HD_1188 or hdu:HD_0181

28. 2enoyl-acp reductase (c10:0), EC 1.3.1.9, 2.3.1.86
   Decanoyl-ACP + NAD <=> (2E)-Decenoyl-[acp] + NADH + 2 H+  (cytosol)
   Genes: hdu:HD_1266

29. Enoyl-[Acyl-Carrier-Protein] Reductase (Nadph) (N-C10:0), EC 1.3.1.10, 2.3.1.85
   NADPH + 2 H+ + (2E)-Decenoyl-[acp] <=> NADP + Decanoyl-ACP  (cytosol)
   Genes: hdu:HD_1266

30. decenoyl-[acyl-carrier-protein] delta2-trans-delta3-cis-isomerase, EC 5.3.3.14
   (2E)-Decenoyl-[acp] <=> cis-3-Decenoyl-[acyl-carrier protein]  (cytosol)
   Genes: hdu:HD_0181

31. Crotonoyl-[Acyl-Carrier-Protein] Hydratase, EC 4.2.1.58
   (R)-3-Hydroxybutanoyl-[acyl-carrier protein] <=> H2O + But-2-enoyl-[acyl-carrier protein]  (cytosol)
   Genes: hdu:HD_1188 or hdu:HD_0181

32. 2enoyl-acp reductase (c4:0), EC 1.3.1.9, 2.3.1.86
   Butyryl-ACP + NAD <=> But-2-enoyl-[acyl-carrier protein] + NADH + 2 H+  (cytosol)
   Genes: hdu:HD_1266

33. Enoyl-[Acyl-Carrier-Protein] Reductase (Nadph) (N-C4:0), EC 1.3.1.10
   NADPH + 2 H+ + But-2-enoyl-[acyl-carrier protein] <=> NADP + Butyryl-ACP  (cytosol)
   Genes: hdu:HD_1266

34. Fatty-Acid Synthase, EC 2.3.1.85, 2.3.1.86, 4.2.1.58
   D-3-Hydroxydodecanoyl-[acp] <=> H2O + (2E)-Dodecenoyl-[acp]  (cytosol)
   Genes: hdu:HD_1188 or hdu:HD_0181

35. Trans Dodec-2-Enoyl-[Acp] Reductase, EC 1.3.1.9, 2.3.1.86
   Dodecanoyl-ACP + NAD <=> (2E)-Dodecenoyl-[acp] + NADH + 2 H+  (cytosol)
   Genes: hdu:HD_1266

36. Enoyl-[Acyl-Carrier-Protein] Reductase (Nadph) (N-C12:0), EC 1.3.1.10, 1.3.1.39, 2.3.1.85
   NADPH + 2 H+ + (2E)-Dodecenoyl-[acp] <=> NADP + Dodecanoyl-ACP  (cytosol)
   Genes: hdu:HD_1266

37. Fatty-Acid Synthase, EC 2.3.1.85, 2.3.1.86, 4.2.1.61
   2 H+ + R-3-hydroxypalmitoyl-acyl-carrierprotein- <=> H2O + (2E)-Hexadecenoyl-[acp]  (cytosol)
   Genes: hdu:HD_1188 or hdu:HD_0181

38. Hexadecanoyl-[Acyl-Carrier Protein:Malonyl-Coa, EC 1.3.1.10, 2.3.1.85
   (2E)-Hexadecenoyl-[acp] + NADPH + H+ <=> hexadecanoyl-acp + NADP  (cytosol)
   Genes: hdu:HD_1266

39. 2enoyl-acp reductase (c16:0), EC 1.3.1.9, 2.3.1.86
   NAD + hexadecanoyl-acp <=> NADH + H+ + (2E)-Hexadecenoyl-[acp]  (cytosol)
   Genes: hdu:HD_1266

40. Acyl-Coenzyme A Ligase, EC 6.2.1.3
   Palmitate + ATP + CoA => Palmitoyl-CoA + PPi + AMP + H+  (cytosol)
   Genes: asi:ASU2_05175 or bgm:CAL15_20670

Subsystem: Fatty acid biosynthesis